L-arabinose degradation via L-ribulose in Klebsiella pneumoniae subsp. pneumoniae HS11286

Class: Carbohydrate degradation. Proteins placed by automatic annotation (unreviewed entries).

Sub-pathway: D-xylulose 5-phosphate from L-arabinose (bacterial route)
Step 1 of 3: L-arabinose isomerase (EC 5.3.1.4). Genes: araA (KPHS_07740, A0A0H3GN54)
  beta-L-arabinopyranose = L-ribulose [RHEA:14821]
Step 2 of 3: ribulokinase (EC 2.7.1.16). Genes: araB (KPHS_07750, A0A0H3GJ58)
  L-ribulose + ATP = L-ribulose 5-phosphate + ADP + H(+) [RHEA:22072]
  D-ribulose + ATP = D-ribulose 5-phosphate + ADP + H(+) [RHEA:17601]
Step 3 of 3: L-ribulose-5-phosphate 4-epimerase (EC 5.1.3.4). Genes: araD (KPHS_07730, A0A0H3GMG9)
  L-ribulose 5-phosphate = D-xylulose 5-phosphate [RHEA:22368]
